A KEGG organism pathway
Organism: Kitasatospora cathayae (Prokaryotes > Bacteria > Actinomycetota > Kitasatospora)
Derived from the reference map by orthology, which does not show that the pathway is active here.
Only part of this genome's gene assignments is listed here.

Reaction sequence 1:
(1) Pyruvate + Thiamin diphosphate => 2-(alpha-Hydroxyethyl)thiamine diphosphate. Pyruvate + Thiamin diphosphate <=> 2-(alpha-Hydroxyethyl)thiamine diphosphate + CO2 (R00014, EC 1.2.4.1). Catalysed by pyruvate dehydrogenase E1 component subunit alpha: pdhA (O1G21_01370); pyruvate dehydrogenase E1 component: aceE (O1G21_26370).
(2) 2-(alpha-Hydroxyethyl)thiamine diphosphate + Enzyme N6-(lipoyl)lysine <=> [Dihydrolipoyllysine-residue acetyltransferase] S-acetyldihydrolipoyllysine + Thiamin diphosphate (R03270, EC 1.2.4.1). Catalysed by pyruvate dehydrogenase E1 component subunit alpha: pdhA; pyruvate dehydrogenase E1 component: aceE.
(3) [Dihydrolipoyllysine-residue acetyltransferase] S-acetyldihydrolipoyllysine => Acetyl-CoA + Enzyme N6-(dihydrolipoyl)lysine. Acetyl-CoA + Enzyme N6-(dihydrolipoyl)lysine <=> CoA + [Dihydrolipoyllysine-residue acetyltransferase] S-acetyldihydrolipoyllysine (R02569, EC 2.3.1.12). Catalysed by pyruvate dehydrogenase E2 component (dihydrolipoyllysine-residue acetyltransferase): sucB (O1G21_27440).
  Alternative to steps 1-3: Pyruvate => Acetyl-CoA. Pyruvate + CoA + NAD+ <=> Acetyl-CoA + CO2 + NADH + H+ (R00209, EC 1.2.1.104). Catalysed by pyruvate dehydrogenase E1 component subunit alpha: pdhA; pyruvate dehydrogenase E1 component: aceE; dihydrolipoyl dehydrogenase: lpdA (O1G21_27445), lpdA (O1G21_35995); pyruvate dehydrogenase E2 component (dihydrolipoyllysine-residue acetyltransferase): sucB.
(4) Enzyme N6-(dihydrolipoyl)lysine <=> Enzyme N6-(lipoyl)lysine. Enzyme N6-(dihydrolipoyl)lysine + NAD+ <=> Enzyme N6-(lipoyl)lysine + NADH + H+ (R07618, EC 1.8.1.4). Catalysed by dihydrolipoyl dehydrogenase: lpdA.

Reaction sequence 2:
(1) Octanoyl-[acp] => [Lipoyl-carrier protein E2]-N6-octanoyl-L-lysine. Octanoyl-[acp] + Lipoyl-carrier protein E2 <=> [Lipoyl-carrier protein E2]-N6-octanoyl-L-lysine + Acyl-carrier protein (R12427, EC 2.3.1.181). Catalysed by lipoyl(octanoyl) transferase: lipB (O1G21_27390).
(2) [Lipoyl-carrier protein E2]-N6-octanoyl-L-lysine => Enzyme N6-(dihydrolipoyl)lysine. [Lipoyl-carrier protein E2]-N6-octanoyl-L-lysine + [Fe-S] cluster scaffold protein carrying a [4Fe-4S]2+ cluster + 2 S-Adenosyl-L-methionine + 2 Reduced [2Fe-2S] ferredoxin + 8 H+ <=> Enzyme N6-(dihydrolipoyl)lysine + [Fe-S] cluster scaffold protein + 2 Hydrogen sulfide + 4 Fe2+ + 2 L-Methionine + 2 5'-Deoxyadenosine + 2 Oxidized [2Fe-2S] ferredoxin (R12423, EC 2.8.1.8). Catalysed by lipoyl synthase: lipA (O1G21_27385).
(3) From the substrate of step 1: Octanoyl-[acp] => [Glycine cleavage system H]-N6-octanoyl-L-lysine. Octanoyl-[acp] + Glycine cleavage system H <=> [Glycine cleavage system H]-N6-octanoyl-L-lysine + Acyl-carrier protein (R12428, EC 2.3.1.181). Catalysed by lipoyl(octanoyl) transferase: lipB.
(4) [Glycine cleavage system H]-N6-octanoyl-L-lysine => Dihydrolipoylprotein. [Glycine cleavage system H]-N6-octanoyl-L-lysine + [Fe-S] cluster scaffold protein carrying a [4Fe-4S]2+ cluster + 2 S-Adenosyl-L-methionine + 2 Reduced [2Fe-2S] ferredoxin + 8 H+ <=> Dihydrolipoylprotein + [Fe-S] cluster scaffold protein + 2 Hydrogen sulfide + 4 Fe2+ + 2 L-Methionine + 2 5'-Deoxyadenosine + 2 Oxidized [2Fe-2S] ferredoxin (R12424, EC 2.8.1.8). Catalysed by lipoyl synthase: lipA.

Reaction sequence 3:
(1) Glycine + Lipoylprotein <=> [Protein]-S8-aminomethyldihydrolipoyllysine + CO2 (R03425, EC 1.4.4.2). Catalysed by glycine cleavage system P protein (glycine dehydrogenase): gcvP (O1G21_07225).
(2) [Protein]-S8-aminomethyldihydrolipoyllysine + Tetrahydrofolate <=> Dihydrolipoylprotein + 5,10-Methylenetetrahydrofolate + Ammonia (R04125, EC 2.1.2.10). Catalysed by glycine cleavage system T protein (aminomethyltransferase): gcvT (O1G21_14355).
(3) Dihydrolipoylprotein <=> Lipoylprotein. Dihydrolipoylprotein + NAD+ <=> Lipoylprotein + NADH + H+ (R03815, EC 1.8.1.4). Catalysed by dihydrolipoyl dehydrogenase: lpdA.
(4) From the substrate of step 2: Glycine + Tetrahydrofolate => Ammonia + 5,10-Methylenetetrahydrofolate. Glycine + Tetrahydrofolate + NAD+ <=> 5,10-Methylenetetrahydrofolate + Ammonia + CO2 + NADH + H+ (R01221, EC 1.4.1.27). Catalysed by glycine cleavage system P protein (glycine dehydrogenase): gcvP; dihydrolipoyl dehydrogenase: lpdA; glycine cleavage system T protein (aminomethyltransferase): gcvT; glycine cleavage system H protein: gcvH (O1G21_14360), gcvH (O1G21_22295).

Further reactions:
  Links Thiamin diphosphate + 3-Methyl-2-oxobutanoic acid and 2-Methyl-1-hydroxypropyl-ThPP. 3-Methyl-2-oxobutanoic acid + Thiamin diphosphate <=> 2-Methyl-1-hydroxypropyl-ThPP + CO2 (R07599, EC 1.2.4.4). Catalysed by 2-oxoisovalerate dehydrogenase E1 component subunit alpha: pdhA (O1G21_19520), pdhA (O1G21_20005).
  Links 2-Methyl-1-hydroxypropyl-ThPP + Enzyme N6-(lipoyl)lysine and Thiamin diphosphate + [Dihydrolipoyllysine-residue (2-methylpropanoyl)transferase] S-(2-methylpropanoyl)dihydrolipoyllysine. 2-Methyl-1-hydroxypropyl-ThPP + Enzyme N6-(lipoyl)lysine <=> [Dihydrolipoyllysine-residue (2-methylpropanoyl)transferase] S-(2-methylpropanoyl)dihydrolipoyllysine + Thiamin diphosphate (R07600, EC 1.2.4.4). Catalysed by 2-oxoisovalerate dehydrogenase E1 component subunit alpha: pdhA.
  Links Thiamin diphosphate + 4-Methyl-2-oxopentanoate and 3-Methyl-1-hydroxybutyl-ThPP. 4-Methyl-2-oxopentanoate + Thiamin diphosphate <=> 3-Methyl-1-hydroxybutyl-ThPP + CO2 (R07601, EC 1.2.4.4). Catalysed by 2-oxoisovalerate dehydrogenase E1 component subunit alpha: pdhA.
  Links 3-Methyl-1-hydroxybutyl-ThPP + Enzyme N6-(lipoyl)lysine and Thiamin diphosphate + [Dihydrolipoyllysine-residue (2-methylpropanoyl)transferase] S-(3-methylbutanoyl)dihydrolipoyllysine. 3-Methyl-1-hydroxybutyl-ThPP + Enzyme N6-(lipoyl)lysine <=> [Dihydrolipoyllysine-residue (2-methylpropanoyl)transferase] S-(3-methylbutanoyl)dihydrolipoyllysine + Thiamin diphosphate (R07602, EC 1.2.4.4). Catalysed by 2-oxoisovalerate dehydrogenase E1 component subunit alpha: pdhA.
  Links Thiamin diphosphate + (S)-3-Methyl-2-oxopentanoic acid and 2-Methyl-1-hydroxybutyl-ThPP. (S)-3-Methyl-2-oxopentanoic acid + Thiamin diphosphate <=> 2-Methyl-1-hydroxybutyl-ThPP + CO2 (R07603, EC 1.2.4.4). Catalysed by 2-oxoisovalerate dehydrogenase E1 component subunit alpha: pdhA.
  Links 2-Methyl-1-hydroxybutyl-ThPP + Enzyme N6-(lipoyl)lysine and Thiamin diphosphate + [Dihydrolipoyllysine-residue (2-methylpropanoyl)transferase] S-(2-methylbutanoyl)dihydrolipoyllysine. 2-Methyl-1-hydroxybutyl-ThPP + Enzyme N6-(lipoyl)lysine <=> [Dihydrolipoyllysine-residue (2-methylpropanoyl)transferase] S-(2-methylbutanoyl)dihydrolipoyllysine + Thiamin diphosphate (R07604, EC 1.2.4.4). Catalysed by 2-oxoisovalerate dehydrogenase E1 component subunit alpha: pdhA.

This pathway is Lipoic acid metabolism - Kitasatospora cathayae.
KEGG pathway kch00785
Class: Metabolism > Metabolism of cofactors and vitamins

Modules complete in this genome:
  Glycine cleavage system (M00621)
  Pyruvate oxidation, pyruvate => acetyl-CoA (M00307)
  Lipoic acid biosynthesis, plants and bacteria, octanoyl-ACP => dihydrolipoyl-E2/H (M00881)
